FAD biosynthesis in Planctomicrobium piriforme

Class: Cofactor biosynthesis. Proteins placed by automatic annotation (unreviewed entries).

Sub-pathway: FAD from FMN
Step 1 of 1: FAD synthase (EC 2.7.7.2); riboflavin kinase (EC 2.7.1.26). Genes: SAMN05421753_11550 (A0A1I3NAZ4)
  FMN + ATP + H(+) = FAD + diphosphate [RHEA:17237]
  riboflavin + ATP = FMN + ADP + H(+) [RHEA:14357]
